Pathway: beta-Alanine metabolism - Bordetella avium
KEGG pathway bav00410
Organism: Bordetella avium (Prokaryotes > Bacteria > Betaproteobacteria > Bordetella)
Projected from a reference pathway through KEGG orthologs, so not all of it need apply to this organism.
Class: Metabolism > Metabolism of other amino acids

Reactions
  Propenoyl-CoA <=> 3-Hydroxypropionyl-CoA. 3-Hydroxypropionyl-CoA <=> Propenoyl-CoA + H2O (R03045, EC 4.2.1.17). Catalysed by enoyl-CoA hydratase: BAV3222.
  3-Oxopropanoate => Acetyl-CoA. 3-Oxopropanoate + CoA + NAD+ <=> Acetyl-CoA + CO2 + NADH + H+ (R00705, EC 1.2.1.18, 1.2.1.27). Catalysed by malonate-semialdehyde dehydrogenase (acetylating) / methylmalonate-semialdehyde dehydrogenase: BAV1141, mmsA (BAV0503), mmsA (BAV1917).
  3-Oxopropanoate => Acetyl-CoA. 3-Oxopropanoate + CoA + NADP+ <=> Acetyl-CoA + CO2 + NADPH + H+ (R00706, EC 1.2.1.18). Catalysed by malonate-semialdehyde dehydrogenase (acetylating) / methylmalonate-semialdehyde dehydrogenase: BAV1141, mmsA.
  3-Oxopropanoate <=> beta-Alanine. L-Alanine + 3-Oxopropanoate <=> Pyruvate + beta-Alanine (R00907, EC 2.6.1.18). Catalysed by beta-alanine--pyruvate transaminase: BAV0504.
  beta-Alanine <=> 3-Oxopropanoate. beta-Alanine + 2-Oxoglutarate <=> 3-Oxopropanoate + L-Glutamate (R00908, EC 2.6.1.19). Catalysed by 4-aminobutyrate aminotransferase: goaG2 (BAV2548); 4-aminobutyrate aminotransferase / (S)-3-amino-2-methylpropionate transaminase / 5-aminovalerate transaminase: goaG1 (BAV2199).
  beta-Alanine => Pantothenate. ATP + (R)-Pantoate + beta-Alanine <=> AMP + Diphosphate + Pantothenate (R02473, EC 6.3.2.1). Catalysed by pantoate--beta-alanine ligase: panC (BAV3048).
  L-Aspartate => beta-Alanine. L-Aspartate <=> beta-Alanine + CO2 (R00489, EC 4.1.1.11, 4.1.1.15). Catalysed by aspartate 1-decarboxylase: panD (BAV2368); glutamate decarboxylase: gadA2 (BAV2797).
  5,6-Dihydrouracil <=> 3-Ureidopropionate. 5,6-Dihydrouracil + H2O <=> 3-Ureidopropionate (R02269, EC 3.5.2.2). Catalysed by dihydropyrimidinase: BAV0676.
  3-Ureidopropionate <=> beta-Alanine. 3-Ureidopropionate + H2O <=> beta-Alanine + CO2 + Ammonia (R00905, EC 3.5.1.6). Catalysed by beta-ureidopropionase / N-carbamoyl-L-amino-acid hydrolase: amaB (BAV2202).

Compounds on the reference map, across all species
Acetyl-CoA; L-Aspartate; Malonyl-CoA; beta-Alanine; Propanoyl-CoA; Uracil; L-Histidine; 3-Oxopropanoate; Spermidine; 4-Aminobutanoate; Malonate; Carnosine; 5,6-Dihydrouracil; 4-Aminobutyraldehyde; Spermine; Propynoate; Pantothenate; Propenoyl-CoA; 1,3-Diaminopropane; 3-Hydroxypropanoate; N-Acetyl-beta-alanine; beta-Alanyl-N(pi)-methyl-L-histidine; beta-Alanyl-CoA; 3-Ureidopropionate; D-4'-Phosphopantothenate; Quinolinate; beta-Alanyl-L-arginine; beta-Alanyl-L-lysine; 3-Aminopropanal; 3-Hydroxypropionyl-CoA; beta-Nitropropanoate; 3-Aminopropiononitrile

Related pathways
  Fatty acid biosynthesis; Pyrimidine metabolism; Alanine, aspartate and glutamate metabolism; Arginine and proline metabolism; Cyanoamino acid metabolism; Propanoate metabolism; Pantothenate and CoA biosynthesis
